Organism: Lysinibacillus composti. Proteins placed by automatic annotation (unreviewed entries).

Member: glutathione gamma-glutamate hydrolase (EC 3.4.19.13); gamma-glutamyltransferase (EC 2.3.2.2). Genes: ggt (EBB45_18425, A0A3N9U6S6)
  glutathione + H2O = L-cysteinylglycine + L-glutamate [RHEA:28807]
  an S-substituted glutathione + H2O = an S-substituted L-cysteinylglycine + L-glutamate [RHEA:59468]
  an N-terminal (5-L-glutamyl)-[peptide] + an alpha-amino acid = 5-L-glutamyl amino acid + an N-terminal L-alpha-aminoacyl-[peptide] [RHEA:23904]

Pathway: glutathione metabolism (sulfur metabolism) in Lysinibacillus composti.
